EMBL GEMs Nocardiopsis chromatogenes YIM 90109: Polyprenyl Metabolism
Organism: Nocardiopsis chromatogenes YIM 90109
4 reactions and 1 gene.
The model file names no subsystems; reactions are grouped by the subsystem or pathway that their identifiers have in BiGG, VMH, KEGG or MetaCyc, so a group may be only a fragment of its pathway.

- Farnesyl diphosphate + 7 Isopentenyl diphosphate → 7 Diphosphate + (E,E,E,E,E,E,E,Z,Z) Decaprenyl diphosphate in the cytosol. DCPDPS, no gene assigned.
- Isopentenyl diphosphate + (E,E,E,E,E,E,E,Z,Z) Decaprenyl diphosphate → Diphosphate + Undecaprenyl diphosphate in the cytosol. UDPDPS2, encoded by WP_017625174.1.
- Farnesyl diphosphate + 7 Isopentenyl diphosphate → 7 Diphosphate + All trans Decaprenyl diphosphate in the cytosol. Decaprenyl synthase (EC 2.5.1.91), no gene assigned.
- Isopentenyl diphosphate + All trans Decaprenyl diphosphate → Diphosphate + Undecaprenyl diphosphate in the cytosol. Undecaprenyl-diphosphate synthase, encoded by WP_017625174.1.